5-phospho-alpha-D-ribose 1-diphosphate biosynthesis in Paenibacillus tianmuensis

Class: Metabolic intermediate biosynthesis. Proteins placed by automatic annotation (unreviewed entries).

Sub-pathway: 5-phospho-alpha-D-ribose 1-diphosphate from D-ribose 5-phosphate (route I)
Step 1 of 1: ribose-phosphate diphosphokinase (EC 2.7.6.1). Genes: prs (SAMN04487970_102941, A0A1G4SIF2)
  D-ribose 5-phosphate + ATP = 5-phospho-alpha-D-ribose 1-diphosphate + AMP + H(+) [RHEA:15609]

Not placed at a step:
Member: phosphopentomutase (EC 5.4.2.7). Genes: deoB (SAMN04487970_100187, A0A1G4P590)
  alpha-D-ribose 1-phosphate = D-ribose 5-phosphate [RHEA:18793]
  2-deoxy-alpha-D-ribose 1-phosphate = 2-deoxy-D-ribose 5-phosphate [RHEA:27658]
